EMBL GEMs Taylorella equigenitalis ATCC 35865: Lipopolysaccharide Biosynthesis / Recycling
Organism: Taylorella equigenitalis ATCC 35865
37 reactions and 20 genes.
The model file names no subsystems; reactions are grouped by the subsystem or pathway that their identifiers have in BiGG, VMH, KEGG or MetaCyc, so a group may be only a fragment of its pathway.

1. 3-deoxy -D-manno-octulosonic -acid 8-phosphate synthase (KDOPS), EC 2.5.1.55
   D-Arabinose 5-phosphate + H2O + Phosphoenolpyruvate -> 3-Deoxy-D-manno-octulosonate 8-phosphate + Phosphate  (cytosol)
   Genes: kdsA [WP_013521207_1]

2. 3-deoxy-manno-octulosonate-8-phosphatase (KDOPP), EC 3.1.3.45
   H2O + 3-Deoxy-D-manno-octulosonate 8-phosphate -> 3-Deoxy-D-manno-2-octulosonate + Phosphate  (cytosol)
   Genes: EL142_RS01135 [WP_014840112_1]

3. 3-deoxy-manno-octulosonate cytidylyltransferase (KDOCT2), EC 2.7.7.38
   CTP + 3-Deoxy-D-manno-2-octulosonate -> CMP-3-deoxy-D-manno-octulosonate + Diphosphate  (cytosol)
   Genes: kdsB [WP_013522520_1]

4. 3-deoxy-D-manno-octulosonic acid transferase (MOAT), EC 2.4.99.12
   CMP-3-deoxy-D-manno-octulosonate + 2,3,2'3'-Tetrakis(beta-hydroxymyristoyl)-D-glucosaminyl-1,6-beta-D-glucosamine 1,4'-bisphosphate -> CMP + H+ + KDO-lipid IV(A)  (cytosol)
   Genes: EL142_RS00135 [WP_013521852_1]

5. 3-deoxy-D-manno-octulosonic acid transferase (MOAT2), EC 2.4.99.13
   CMP-3-deoxy-D-manno-octulosonate + KDO-lipid IV(A) -> CMP + H+ + KDO(2)-lipid IV(A)  (cytosol)
   Genes: EL142_RS00135 [WP_013521852_1]

6. Endotoxin Synthesis (lauroyl transferase) (EDTXS1), EC 2.3.1.241
   Dodecanoyl-ACP (n-C12:0ACP) + KDO(2)-lipid IV(A) -> Acyl carrier protein + KDO(2)-lipid IV(A) with laurate  (cytosol)

7. UDP-N-acetylglucosamine acyltransferase (UAGAAT), EC 2.3.1.129
   (R)-3-Hydroxytetradecanoyl-[acyl-carrier protein] + UDP-N-acetyl-D-glucosamine <-> Acyl carrier protein + UDP-3-O-(3-hydroxytetradecanoyl)-N-acetylglucosamine  (cytosol)
   Genes: lpxA [WP_013522561_1] or (acpP [WP_013522259_1] and lpxA [WP_013522561_1])

8. UDP-3-O-acetylglucosamine deacetylase (UHGADA), EC 3.5.1.108
   H2O + UDP-3-O-(3-hydroxytetradecanoyl)-N-acetylglucosamine -> Acetate + UDP-3-O-(3-hydroxytetradecanoyl)-D-glucosamine  (cytosol)
   Genes: lpxC [WP_013521484_1]

9. UDP-3-O-(3-hydroxymyristoyl)glucosamine acyltransferase (U23GAAT), EC 2.3.1.191
   (R)-3-Hydroxytetradecanoyl-[acyl-carrier protein] + UDP-3-O-(3-hydroxytetradecanoyl)-D-glucosamine -> Acyl carrier protein + H+ + UDP-2,3-bis(3-hydroxytetradecanoyl)glucosamine  (cytosol)
   Genes: lpxD [WP_014840361_1]

10. Lipid A disaccaride synthase (LPADSS), EC 2.4.1.182
   2,3-Bis(3-hydroxytetradecanoyl)-beta-D-glucosaminyl 1-phosphate + UDP-2,3-bis(3-hydroxytetradecanoyl)glucosamine -> H+ + Lipid A Disaccharide + UDP  (cytosol)
   Genes: lpxB [WP_013522562_1]

11. Tetraacyldisaccharide 4'kinase (TDSK), EC 2.7.1.130
   ATP + Lipid A Disaccharide -> ADP + H+ + 2,3,2'3'-Tetrakis(beta-hydroxymyristoyl)-D-glucosaminyl-1,6-beta-D-glucosamine 1,4'-bisphosphate  (cytosol)
   Genes: WP_014840343.1

12. UDP-sugar hydrolase (USHD), EC 3.6.1.54
   H2O + UDP-2,3-bis(3-hydroxytetradecanoyl)glucosamine -> 2 H+ + 2,3-Bis(3-hydroxytetradecanoyl)-beta-D-glucosaminyl 1-phosphate + UMP  (cytosol)
   Genes: EL142_RS02820 [WP_014840268_1]

13. Endotoxin Synthesis (myristoyl transferase) (EDTXS2), EC 2.3.1.243
   KDO(2)-lipid IV(A) with laurate + Myristoyl-ACP (n-C14:0ACP) -> Acyl carrier protein + KDO(2)-lipid (A)  (cytosol)

14. Heptosyltransferase I (LPS core synthesis) (HEPT1), EC 2.4
   ADP-L-glycero-D-manno-heptose + KDO(2)-lipid (A) -> ADP + H+ + Heptosyl-kdo2-lipidA  (cytosol)
   Genes: waaC [WP_013521851_1]

15. Heptosyltransferase II (LPS core synthesis) (HEPT2), EC 2
   ADP-L-glycero-D-manno-heptose + Heptosyl-kdo2-lipidA -> ADP + H+ + Heptosyl-heptosyl-kdo2-lipidA  (cytosol)
   Genes: EL142_RS03510 [WP_013522491_1]

16. Glucosyltransferase (LPS core synthesis) (glucosyl-(1->4Hep1)-heptosyl-(1->3)-heptosyl-(1->5)-kdo2-lipidA) (GLCTR4)
   Heptosyl-heptosyl-kdo2-lipidA + UDPglucose -> H+ + UDP + Glucosyl-heptosyl-heptosyl-kdo2-lipidA  (cytosol)

17. Heptosyltransferase (LPS core synthesis) (heptosyl-(1->3Hep2)-glucosyl-(1->4Hep1)-heptosyl-(1->3)-heptosyl-(1->5)-kdo2-lipidA) (HEPT5)
   ADP-L-glycero-D-manno-heptose + Glucosyl-heptosyl-heptosyl-kdo2-lipidA -> ADP + H+ + Heptosyl-glucosyl-heptosyl-heptosyl-kdo2-lipidA  (cytosol)

18. Geobacter metallireucens modelified lipid A transport via ABC system (periplasm) (GM1LIPAabcpp)
   ATP [cytosol] + H2O [cytosol] + Heptosyl-glucosyl-heptosyl-heptosyl-kdo2-lipidA [cytosol] -> ADP [cytosol] + H+ [cytosol] + Phosphate [cytosol] + Heptosyl-glucosyl-heptosyl-heptosyl-kdo2-lipidA [periplasm]
   Genes: EL142_RS07700 [WP_013521758_1]

19. 4-amino-4-deoxy-L-arabinotransferase (LPS lipid A modification, periplasmic face of membrane)) (LA4NTGM1pp)
   Undecaprenyl phosphate-4-amino-4-deoxy-L-arabinose + Heptosyl-glucosyl-heptosyl-heptosyl-kdo2-lipidA -> Undecaprenyl phosphate + 4-Amino-4-deoxy-L-arabinose modified core oligosaccharide lipid A (G. metallireducens, variant 1)  (periplasm)

20. G. metallireducens core lipid A transport via ABC system (periplasm to extracellular) (GM1LIPAabctex)
   ATP [cytosol] + H2O [cytosol] + 4-Amino-4-deoxy-L-arabinose modified core oligosaccharide lipid A (G. metallireducens, variant 1) [periplasm] -> ADP [cytosol] + H+ [cytosol] + Phosphate [cytosol] + 4-Amino-4-deoxy-L-arabinose modified core oligosaccharide lipid A (G. metallireducens, variant 1) [extracellular space]

21. Undecaprenyl phosphate transport (cytoplasm to periplasm) (UDCPPtppi)
   Undecaprenyl phosphate [periplasm] -> Undecaprenyl phosphate [cytosol]

22. Galactosyltransferase LPS O antigen biosynthesis (OGLT)
   Undecaprenyl phosphate + UDPgalactose -> UMP + Undecaprenyl-diphosphate-galactose  (cytosol)

23. Rhamnosyl transferase LPS O antigen biosynthesis (ORLT)
   DTDP-L-rhamnose + Undecaprenyl-diphosphate-galactose -> DTDP + H+ + Undecaprenyl-diphosphate-galactose-rhamnose  (cytosol)

24. Mannosyl transferase LPS O antigen biosynthesis (OMLT)
   GDP-D-mannose + Undecaprenyl-diphosphate-galactose-rhamnose -> GDP + H+ + Undecaprenyl-diphosphate-galactose-rhamnose-mannose  (cytosol)

25. Abequosyl transferase LPS O antigen biosynthesis (OALT)
   Undecaprenyl-diphosphate-galactose-rhamnose-mannose + CDP-abequose -> CDP + H+ + Undecaprenyl diphosphate galactose-rhamnose-mannose-abequose  (cytosol)

26. Endotoxin Synthesis (palmitoleoyl ACP) (EDTXS3)
   Cis-hexadec-9-enoyl-[acyl-carrier protein] (n-C16:1) + KDO(2)-lipid IV(A) -> Acyl carrier protein + KDO(2)-lipid IV(A) with palmitoleoyl  (cytosol)
   Genes: EL142_RS07040 [WP_013521627_1]

27. Endotoxin Synthesis (myristoyl transferase) (EDTXS4)
   KDO(2)-lipid IV(A) with palmitoleoyl + Myristoyl-ACP (n-C14:0ACP) -> Acyl carrier protein + Cold adapted KDO(2)-lipid (A)  (cytosol)

28. Lipid (cold) A transport via ABC system (periplasm) (LIPACabcpp)
   ATP [cytosol] + H2O [cytosol] + Cold adapted KDO(2)-lipid (A) [cytosol] -> ADP [cytosol] + H+ [cytosol] + Phosphate [cytosol] + Cold adapted KDO(2)-lipid (A) [periplasm]
   Genes: msbA [WP_013522492_1]

29. Cold lipid A transport via vector (periplasm to extracellular) (CLIPAtex)
   Cold adapted KDO(2)-lipid (A) [periplasm] -> Cold adapted KDO(2)-lipid (A) [extracellular space]

30. Sedoheptulose 7-phosphate isomerase (S7PI), EC 5.3.1.28
   Sedoheptulose 7-phosphate -> D-Glycero-D-manno-heptose 7-phosphate  (cytosol)
   Genes: EL142_RS01085 [WP_013522018_1]

31. D-glycero-D-manno-heptose 7-phosphate kinase (GMHEPK)
   ATP + D-Glycero-D-manno-heptose 7-phosphate -> ADP + D-Glycero-D-manno-heptose 1,7-bisphosphate + H+  (cytosol)
   Genes: rfaE1 [WP_013522325_1] or rfaE2 [WP_014840117_1]

32. D-glycero-D-manno-heptose 1,7-bisphosphate phosphatase (GMHEPPA)
   D-Glycero-D-manno-heptose 1,7-bisphosphate + H2O -> D-Glycero-D-manno-heptose 1-phosphate + Phosphate  (cytosol)

33. D-glycero-D-manno-hepose 1-phosphate adenyltransferase (GMHEPAT), EC 2.7.7.70
   ATP + D-Glycero-D-manno-heptose 1-phosphate + H+ -> ADP-D-glycero-D-manno-heptose + Diphosphate  (cytosol)
   Genes: rfaE1 [WP_013522325_1] or rfaE2 [WP_014840117_1]

34. ADP-D-glycero-D-manno-heptose epimerase (AGMHE), EC 5.1.3.20
   ADP-D-glycero-D-manno-heptose -> ADP-L-glycero-D-manno-heptose  (cytosol)

35. UDP-glucuronate C-4'' decarboxylase (UDPGDC), EC 1.1.1.305
   NAD+ + UDP-D-glucuronate -> CO2 + NADH + UDP-4-keto-pyranose  (cytosol)

36. UDP-4''-ketopentose:UDP-4-amino-4-deoxy-L-arabinose aminotransferase (UDPKAAT), EC 2.6.1.87
   L-Glutamate + UDP-4-keto-pyranose <-> 2-Oxoglutarate + Uridine 5''-diphospho-{beta}-4-deoxy-4-amino-L-arabinose  (cytosol)
   Genes: EL142_RS01945 [WP_013522178_1]

37. Transport (cytoplasm to periplasm) (ULA4Ntppi)
   Undecaprenyl phosphate-4-amino-4-deoxy-L-arabinose [cytosol] -> Undecaprenyl phosphate-4-amino-4-deoxy-L-arabinose [periplasm]

Genes: EL142_RS07040, EL142_RS07700, rfaE1, rfaE2, waaC, EL142_RS03510, kdsB, EL142_RS01135, kdsA, msbA, lpxB, EL142_RS00135, EL142_RS01085, WP_014840343.1, lpxD, lpxA, acpP, EL142_RS01945, lpxC, EL142_RS02820